Clusters of the STRING functional association network
Organism: Geothermobacter sp. EPRM

Unfolded protein binding, and Stress response: ORJ63558.1 (Molecular chaperone HtpG); lon (Endopeptidase La); ORJ62918.1 (DNA-binding protein HU); lon-2 (Endopeptidase La); clpX (ATP-dependent protease ATP-binding subunit ClpX); clpP (ATP-dependent Clp endopeptidase, proteolytic subunit ClpP); lon-4 (Endopeptidase La); hslO (Hsp33 family molecular chaperone); ORJ61560.1 (Hypothetical protein); ORJ61356.1 (Hypothetical protein); ORJ59796.1 (Hypothetical protein); ORJ59797.1 (Hypothetical protein); ORJ59889.1 (Serine protease); ORJ59798.1 (4Fe-4S ferredoxin); ORJ59873.1 (Integrase); hrcA (Heat-inducible transcription repressor HrcA); grpE (Nucleotide exchange factor GrpE); dnaK (Molecular chaperone DnaK); dnaJ (Molecular chaperone DnaJ); hslU (HslU--HslV peptidase ATPase subunit); hslV (HslU--HslV peptidase proteolytic subunit); groL (Chaperonin GroL); groS (Co-chaperone GroES); clpB (ATP-dependent chaperone ClpB); ORJ54983.1 (Hypothetical protein); ORJ54984.1 (Hypothetical protein)
Stress response, and Protein folding chaperone: ORJ63558.1 (Molecular chaperone HtpG); lon (Endopeptidase La); ORJ62918.1 (DNA-binding protein HU); lon-2 (Endopeptidase La); clpX (ATP-dependent protease ATP-binding subunit ClpX); clpP (ATP-dependent Clp endopeptidase, proteolytic subunit ClpP); lon-4 (Endopeptidase La); hslO (Hsp33 family molecular chaperone); ORJ61560.1 (Hypothetical protein); ORJ61356.1 (Hypothetical protein); ORJ59873.1 (Integrase); hrcA (Heat-inducible transcription repressor HrcA); grpE (Nucleotide exchange factor GrpE); dnaK (Molecular chaperone DnaK); dnaJ (Molecular chaperone DnaJ); hslU (HslU--HslV peptidase ATPase subunit); hslV (HslU--HslV peptidase proteolytic subunit); groL (Chaperonin GroL); groS (Co-chaperone GroES); clpB (ATP-dependent chaperone ClpB)
Protein folding, and HslUV protease complex: ORJ63558.1 (Molecular chaperone HtpG); lon (Endopeptidase La); hslO (Hsp33 family molecular chaperone); ORJ61560.1 (Hypothetical protein); ORJ61356.1 (Hypothetical protein); ORJ59873.1 (Integrase); hrcA (Heat-inducible transcription repressor HrcA); grpE (Nucleotide exchange factor GrpE); dnaK (Molecular chaperone DnaK); dnaJ (Molecular chaperone DnaJ); hslU (HslU--HslV peptidase ATPase subunit); hslV (HslU--HslV peptidase proteolytic subunit); groL (Chaperonin GroL); groS (Co-chaperone GroES); clpB (ATP-dependent chaperone ClpB)
Protein folding chaperone, and Chaperone DnaJ, C-terminal: ORJ63558.1 (Molecular chaperone HtpG); ORJ61356.1 (Hypothetical protein); ORJ59873.1 (Integrase); hrcA (Heat-inducible transcription repressor HrcA); grpE (Nucleotide exchange factor GrpE); dnaK (Molecular chaperone DnaK); dnaJ (Molecular chaperone DnaJ); groL (Chaperonin GroL); groS (Co-chaperone GroES); clpB (ATP-dependent chaperone ClpB)
Protein folding chaperone, and Chaperone DnaJ, C-terminal: ORJ63558.1 (Molecular chaperone HtpG); ORJ61356.1 (Hypothetical protein); ORJ59873.1 (Integrase); groL (Chaperonin GroL); groS (Co-chaperone GroES)
HSP20-like chaperone, and ATPase, AAA-type, conserved site: ORJ59796.1 (Hypothetical protein); ORJ59797.1 (Hypothetical protein); ORJ59889.1 (Serine protease); ORJ59798.1 (4Fe-4S ferredoxin); ORJ54983.1 (Hypothetical protein); ORJ54984.1 (Hypothetical protein)
Mixed, incl. Sporulation, and Peptidase M48: ORJ63559.1 (Membrane protein FxsA); ORJ53217.1 (Peptidase M48); ORJ53218.1 (Hypothetical protein); ORJ53219.1 (Histidine kinase); ORJ53220.1 (Hypothetical protein)
Mixed, incl. Leucyltransferase activity, and Clp, repeat (R) domain: ORJ62411.1 (Hypothetical protein); ORJ62412.1 (Hypothetical protein); clpS (Hypothetical protein); ORJ62414.1 (ATP-dependent Clp protease ATP-binding subunit ClpA); aat (leucyl/phenylalanyl-tRNA--protein transferase); ORJ57551.1 (Arginyltransferase)
Mixed, incl. Pyridine nucleotide biosynthetic process, and Pantothenate biosynthesis: ORJ63625.1 (RNA-binding protein); nadE (NAD(+) synthase); ORJ61561.1 (Hypothetical protein); panB (3-methyl-2-oxobutanoate hydroxymethyltransferase); panC (Pantoate--beta-alanine ligase); nadK (NAD(+) kinase); ORJ60515.1 (DNA repair protein RecN); ORJ59238.1 (2-dehydropantoate 2-reductase); ORJ59240.1 (2-dehydropantoate 2-reductase); ORJ59099.1 (NUDIX hydrolase); obg (GTPase ObgE); nadD (Nicotinate-nicotinamide nucleotide adenylyltransferase); rsfS (Ribosome silencing factor); rlmH (23S rRNA (pseudouridine(1915)-N(3))-methyltransferase RlmH); ORJ58711.1 (Hypothetical protein); nadA (Quinolinate synthase); ORJ58299.1 (2-dehydropantoate 2-reductase); ORJ57548.1 (NAD-dependent deacetylase); ORJ57549.1 (Nicotinate phosphoribosyltransferase); coaX (Pantothenate kinase); birA (biotin--[acetyl-CoA-carboxylase] ligase); ORJ57564.1 (Nicotinate-nucleotide diphosphorylase (carboxylating)); ORJ57142.1 (Hypothetical protein); nfi (Endonuclease V); ORJ57108.1 (Inositol monophosphatase); ORJ55820.1 (Nicotinamidase); ORJ53718.1 (L-aspartate oxidase)
Pyridine nucleotide biosynthetic process, and Ribosome assembly: ORJ63625.1 (RNA-binding protein); nadE (NAD(+) synthase); ORJ61561.1 (Hypothetical protein); nadK (NAD(+) kinase); ORJ60515.1 (DNA repair protein RecN); ORJ59099.1 (NUDIX hydrolase); obg (GTPase ObgE); nadD (Nicotinate-nicotinamide nucleotide adenylyltransferase); rsfS (Ribosome silencing factor); rlmH (23S rRNA (pseudouridine(1915)-N(3))-methyltransferase RlmH); ORJ58711.1 (Hypothetical protein); nadA (Quinolinate synthase); ORJ57548.1 (NAD-dependent deacetylase); ORJ57549.1 (Nicotinate phosphoribosyltransferase); ORJ57564.1 (Nicotinate-nucleotide diphosphorylase (carboxylating)); ORJ57108.1 (Inositol monophosphatase); ORJ55820.1 (Nicotinamidase); ORJ53718.1 (L-aspartate oxidase)
Pyridine nucleotide biosynthetic process, and Inositol monophosphatase-like: nadE (NAD(+) synthase); ORJ61561.1 (Hypothetical protein); nadK (NAD(+) kinase); ORJ60515.1 (DNA repair protein RecN); ORJ59099.1 (NUDIX hydrolase); nadA (Quinolinate synthase); ORJ57548.1 (NAD-dependent deacetylase); ORJ57549.1 (Nicotinate phosphoribosyltransferase); ORJ57564.1 (Nicotinate-nucleotide diphosphorylase (carboxylating)); ORJ57108.1 (Inositol monophosphatase); ORJ55820.1 (Nicotinamidase); ORJ53718.1 (L-aspartate oxidase)
Pyridine nucleotide biosynthetic process: nadE (NAD(+) synthase); ORJ61561.1 (Hypothetical protein); ORJ57548.1 (NAD-dependent deacetylase); ORJ57549.1 (Nicotinate phosphoribosyltransferase); ORJ55820.1 (Nicotinamidase)
Mixed, incl. DksA, N-terminal domain superfamily, and Regulation of cellular component biogenesis: obg (GTPase ObgE); nadD (Nicotinate-nicotinamide nucleotide adenylyltransferase); rsfS (Ribosome silencing factor); rlmH (23S rRNA (pseudouridine(1915)-N(3))-methyltransferase RlmH); ORJ58711.1 (Hypothetical protein)
Mixed, incl. FAD/NAD(P)-binding domain, and Glycine metabolic process: ORJ63300.1 (Hypothetical protein); ORJ63036.1 (Hypothetical protein); ORJ63040.1 (Dihydrolipoyl dehydrogenase); ORJ62161.1 (Thioredoxin); ORJ61557.1 (Dihydrolipoyl dehydrogenase); ORJ61558.1 (Hypothetical protein); ORJ61559.1 (Pyruvate dehydrogenase (acetyl-transferring), homodimeric type); ORJ61568.1 (Type I glutamate--ammonia ligase); ORJ61599.1 (Hypothetical protein); ORJ61603.1 (Glutamate decarboxylase); ORJ61284.1 (Glutamate dehydrogenase); ORJ61365.1 (Branched-chain alpha-keto acid dehydrogenase subunit E2); ORJ61285.1 (Alpha-ketoacid dehydrogenase subunit beta); pdhA (Pyruvate dehydrogenase (acetyl-transferring) E1 component subunit alph); ORJ60637.1 (FMN-binding glutamate synthase family protein); ORJ60675.1 (Hypothetical protein); ORJ60676.1 (NADH:flavin oxidoreductase); ORJ60240.1 (Thioredoxin-disulfide reductase); ORJ59267.1 (Hypothetical protein); ORJ59325.1 (Pyridine nucleotide-disulfide oxidoreductase); ORJ59102.1 (Hypothetical protein); ORJ58691.1 (4Fe-4S ferredoxin); ORJ58693.1 (Glutamate synthase); proB (Glutamate 5-kinase); proA (Glutamate-5-semialdehyde dehydrogenase); proC (Pyrroline-5-carboxylate reductase); ORJ58598.1 (1-pyrroline-5-carboxylate dehydrogenase); ORJ58599.1 (Proline dehydrogenase); ORJ58289.1 (Thioredoxin-disulfide reductase); ORJ58310.1 (Hypothetical protein); ORJ58311.1 (Hypothetical protein); ORJ57590.1 (Amino acid dehydrogenase); ORJ57416.1 (Hypothetical protein); lipB (Octanoyltransferase); ORJ57164.1 (Dihydrolipoyl dehydrogenase); gcvT (Glycine cleavage system protein T); gcvH (Glycine cleavage system protein H); gcvPA (Glycine dehydrogenase (aminomethyl-transferring)); gcvPB (Glycine dehydrogenase (aminomethyl-transferring)); glyA-2 (Serine hydroxymethyltransferase); lipA-2 (Lipoyl synthase); ORJ57119.1 (Glutamate synthase large subunit); ORJ56053.1 (D-beta-hydroxybutyrate dehydrogenase); gcvPB-2 (Glycine dehydrogenase (aminomethyl-transferring)); gcvPA-2 (Glycine dehydrogenase (aminomethyl-transferring)); gcvH-2 (Glycine cleavage system protein H); gcvT-2 (Glycine cleavage system protein T); ORJ54754.1 (Short chain dehydrogenase); ORJ53246.1 (Glutamate synthase small subunit)
Pantothenate biosynthesis: panB (3-methyl-2-oxobutanoate hydroxymethyltransferase); panC (Pantoate--beta-alanine ligase); ORJ59238.1 (2-dehydropantoate 2-reductase); ORJ59240.1 (2-dehydropantoate 2-reductase); ORJ58299.1 (2-dehydropantoate 2-reductase)
Mixed, incl. FAD/NAD(P)-binding domain, and Proline metabolic process: ORJ63300.1 (Hypothetical protein); ORJ62161.1 (Thioredoxin); ORJ61568.1 (Type I glutamate--ammonia ligase); ORJ61599.1 (Hypothetical protein); ORJ61603.1 (Glutamate decarboxylase); ORJ61284.1 (Glutamate dehydrogenase); ORJ60637.1 (FMN-binding glutamate synthase family protein); ORJ60675.1 (Hypothetical protein); ORJ60676.1 (NADH:flavin oxidoreductase); ORJ60240.1 (Thioredoxin-disulfide reductase); ORJ59267.1 (Hypothetical protein); ORJ59325.1 (Pyridine nucleotide-disulfide oxidoreductase); ORJ58691.1 (4Fe-4S ferredoxin); ORJ58693.1 (Glutamate synthase); proB (Glutamate 5-kinase); proA (Glutamate-5-semialdehyde dehydrogenase); proC (Pyrroline-5-carboxylate reductase); ORJ58598.1 (1-pyrroline-5-carboxylate dehydrogenase); ORJ58599.1 (Proline dehydrogenase); ORJ58289.1 (Thioredoxin-disulfide reductase); ORJ57590.1 (Amino acid dehydrogenase); ORJ57416.1 (Hypothetical protein); ORJ57119.1 (Glutamate synthase large subunit); ORJ56053.1 (D-beta-hydroxybutyrate dehydrogenase); ORJ54754.1 (Short chain dehydrogenase); ORJ53246.1 (Glutamate synthase small subunit)
Mixed, incl. Glutamate metabolic process, and Proline biosynthesis: ORJ61568.1 (Type I glutamate--ammonia ligase); ORJ61599.1 (Hypothetical protein); ORJ61603.1 (Glutamate decarboxylase); ORJ61284.1 (Glutamate dehydrogenase); ORJ60637.1 (FMN-binding glutamate synthase family protein); ORJ58691.1 (4Fe-4S ferredoxin); ORJ58693.1 (Glutamate synthase); proB (Glutamate 5-kinase); proA (Glutamate-5-semialdehyde dehydrogenase); proC (Pyrroline-5-carboxylate reductase); ORJ58598.1 (1-pyrroline-5-carboxylate dehydrogenase); ORJ58599.1 (Proline dehydrogenase); ORJ57590.1 (Amino acid dehydrogenase); ORJ57416.1 (Hypothetical protein); ORJ57119.1 (Glutamate synthase large subunit); ORJ53246.1 (Glutamate synthase small subunit)
Mixed, incl. Ion transporter-like, CBS domain, and Smr domain: ORJ61304.1 (Hypothetical protein); lnt (Peptide chain release factor 2); ORJ59061.1 (Ion transporter); ORJ59139.1 (Diacylglycerol kinase); ybeY (rRNA maturation RNase YbeY); ORJ59063.1 (Phosphohydrolase); ORJ59140.1 (Phosphate starvation-inducible protein PhoH); ORJ58308.1 (Transporter); ORJ55032.1 (Hypothetical protein); ORJ55033.1 (Nif3-like dinuclear metal center hexameric protein); mutS2 (Endonuclease MutS2); ORJ55037.1 (Colicin V production protein); ORJ55038.1 (glutamyl-tRNA amidotransferase)
Mixed, incl. AAA domain, and Lipoprotein metabolic process: lnt (Peptide chain release factor 2); ORJ59061.1 (Ion transporter); ORJ59139.1 (Diacylglycerol kinase); ybeY (rRNA maturation RNase YbeY); ORJ59063.1 (Phosphohydrolase); ORJ59140.1 (Phosphate starvation-inducible protein PhoH)
Mixed, incl. Smr domain, and Toxin metabolic process: ORJ55032.1 (Hypothetical protein); ORJ55033.1 (Nif3-like dinuclear metal center hexameric protein); mutS2 (Endonuclease MutS2); ORJ55037.1 (Colicin V production protein); ORJ55038.1 (glutamyl-tRNA amidotransferase)
Mixed, incl. Cell division, and Regulation of cell shape: murJ (Murein biosynthesis integral membrane protein MurJ); ORJ63438.1 (Hypothetical protein); ORJ63594.1 (Hypothetical protein); ORJ62835.1 (Hypothetical protein); ORJ62897.1 (Hypothetical protein); ORJ62900.1 (Hypothetical protein); ORJ62901.1 (Peptidase S41); ORJ62902.1 (Hypothetical protein); ORJ62903.1 (Cell division protein); ORJ62904.1 (Hypothetical protein); ftsE (Cell division ATP-binding protein FtsE); mrdB (Rod shape-determining protein RodA); ORJ62986.1 (Penicillin-binding protein 2); ORJ62987.1 (Rod shape-determining protein MreD); ORJ62988.1 (Rod shape-determining protein MreC); ORJ62989.1 (Rod shape-determining protein); ORJ63054.1 (Hypothetical protein); ORJ62455.1 (Acylphosphatase); ligA (DNA ligase (NAD(+)) LigA); ORJ62457.1 (Transporter); mraZ (Hypothetical protein); rsmH (16S rRNA (cytosine(1402)-N(4))-methyltransferase); ftsL (Cell division protein FtsL); ORJ62461.1 (Penicillin-binding protein); murE (UDP-N-acetylmuramoyl-L-alanyl-D-glutamate--2, 6-diaminopimelate ligase); murF (UDP-N-acetylmuramoylalanyl-D-glutamyl-2, 6-diaminopimelate--D-alanyl-D); mraY (phospho-N-acetylmuramoyl-pentapeptide- transferase); murD (UDP-N-acetylmuramoyl-L-alanine--D-glutamate ligase); ORJ62466.1 (Putative lipid II flippase FtsW); murG (Undecaprenyldiphospho-muramoylpentapeptide beta-N-acetylglucosaminyltr); murC (UDP-N-acetylmuramate--L-alanine ligase); murB (UDP-N-acetylenolpyruvoylglucosamine reductase); ddl (D-alanine--D-alanine ligase); ftsQ (Hypothetical protein); ftsA (Cell division protein FtsA); ftsZ (Cell division protein FtsZ); lgt (Prolipoprotein diacylglyceryl transferase); ORJ61295.1 (YbaB/EbfC family nucleoid-associated protein); ORJ60517.1 (Hypothetical protein); ORJ60523.1 (Hypothetical protein); ORJ58241.1 (Penicillin-binding protein); ORJ58316.1 (Hypothetical protein); ORJ58317.1 (tRNA cyclic N6-threonylcarbamoyladenosine(37) synthase TcdA); ORJ57698.1 (Hydrolase); ORJ57573.1 (Hypothetical protein); ORJ57574.1 (Hypothetical protein); ORJ57575.1 (Hypothetical protein); ORJ57603.1 (Lytic transglycosylase); ORJ57578.1 (Hypothetical protein); ORJ57482.1 (Hypothetical protein); murA (UDP-N-acetylglucosamine 1-carboxyvinyltransferase); lspA (Signal peptidase II); ORJ53726.1 (Hypothetical protein); mltG (Hypothetical protein)
Cell division, and Regulation of cell shape: murJ (Murein biosynthesis integral membrane protein MurJ); ORJ63438.1 (Hypothetical protein); ORJ63594.1 (Hypothetical protein); ORJ62835.1 (Hypothetical protein); ORJ62897.1 (Hypothetical protein); ORJ62900.1 (Hypothetical protein); ORJ62901.1 (Peptidase S41); ORJ62902.1 (Hypothetical protein); ORJ62903.1 (Cell division protein); ORJ62904.1 (Hypothetical protein); ftsE (Cell division ATP-binding protein FtsE); mrdB (Rod shape-determining protein RodA); ORJ62986.1 (Penicillin-binding protein 2); ORJ62987.1 (Rod shape-determining protein MreD); ORJ62988.1 (Rod shape-determining protein MreC); ORJ62989.1 (Rod shape-determining protein); ORJ63054.1 (Hypothetical protein); ORJ62455.1 (Acylphosphatase); ligA (DNA ligase (NAD(+)) LigA); ORJ62457.1 (Transporter); mraZ (Hypothetical protein); rsmH (16S rRNA (cytosine(1402)-N(4))-methyltransferase); ftsL (Cell division protein FtsL); ORJ62461.1 (Penicillin-binding protein); murE (UDP-N-acetylmuramoyl-L-alanyl-D-glutamate--2, 6-diaminopimelate ligase); murF (UDP-N-acetylmuramoylalanyl-D-glutamyl-2, 6-diaminopimelate--D-alanyl-D); mraY (phospho-N-acetylmuramoyl-pentapeptide- transferase); murD (UDP-N-acetylmuramoyl-L-alanine--D-glutamate ligase); ORJ62466.1 (Putative lipid II flippase FtsW); murG (Undecaprenyldiphospho-muramoylpentapeptide beta-N-acetylglucosaminyltr); murC (UDP-N-acetylmuramate--L-alanine ligase); murB (UDP-N-acetylenolpyruvoylglucosamine reductase); ddl (D-alanine--D-alanine ligase); ftsQ (Hypothetical protein); ftsA (Cell division protein FtsA); ftsZ (Cell division protein FtsZ); lgt (Prolipoprotein diacylglyceryl transferase); ORJ61295.1 (YbaB/EbfC family nucleoid-associated protein); ORJ60517.1 (Hypothetical protein); ORJ60523.1 (Hypothetical protein); ORJ58241.1 (Penicillin-binding protein); ORJ57698.1 (Hydrolase); ORJ57482.1 (Hypothetical protein); murA (UDP-N-acetylglucosamine 1-carboxyvinyltransferase); lspA (Signal peptidase II); ORJ53726.1 (Hypothetical protein)
Dihydroprymidine dehydrogenase domain II, and Glutamate synthase domain: ORJ61284.1 (Glutamate dehydrogenase); ORJ60637.1 (FMN-binding glutamate synthase family protein); ORJ58691.1 (4Fe-4S ferredoxin); ORJ58693.1 (Glutamate synthase); ORJ57416.1 (Hypothetical protein); ORJ57119.1 (Glutamate synthase large subunit); ORJ53246.1 (Glutamate synthase small subunit)
Regulation of cell shape, and Cell division site: murJ (Murein biosynthesis integral membrane protein MurJ); mrdB (Rod shape-determining protein RodA); ORJ62986.1 (Penicillin-binding protein 2); ORJ62987.1 (Rod shape-determining protein MreD); ORJ62988.1 (Rod shape-determining protein MreC); ORJ62989.1 (Rod shape-determining protein); ORJ63054.1 (Hypothetical protein); ORJ62455.1 (Acylphosphatase); ligA (DNA ligase (NAD(+)) LigA); ORJ62457.1 (Transporter); mraZ (Hypothetical protein); rsmH (16S rRNA (cytosine(1402)-N(4))-methyltransferase); ftsL (Cell division protein FtsL); ORJ62461.1 (Penicillin-binding protein); murE (UDP-N-acetylmuramoyl-L-alanyl-D-glutamate--2, 6-diaminopimelate ligase); murF (UDP-N-acetylmuramoylalanyl-D-glutamyl-2, 6-diaminopimelate--D-alanyl-D); mraY (phospho-N-acetylmuramoyl-pentapeptide- transferase); murD (UDP-N-acetylmuramoyl-L-alanine--D-glutamate ligase); ORJ62466.1 (Putative lipid II flippase FtsW); murG (Undecaprenyldiphospho-muramoylpentapeptide beta-N-acetylglucosaminyltr); murC (UDP-N-acetylmuramate--L-alanine ligase); murB (UDP-N-acetylenolpyruvoylglucosamine reductase); ddl (D-alanine--D-alanine ligase); ftsQ (Hypothetical protein); ftsA (Cell division protein FtsA); ftsZ (Cell division protein FtsZ); lgt (Prolipoprotein diacylglyceryl transferase); ORJ61295.1 (YbaB/EbfC family nucleoid-associated protein); ORJ60523.1 (Hypothetical protein); ORJ57482.1 (Hypothetical protein); murA (UDP-N-acetylglucosamine 1-carboxyvinyltransferase); lspA (Signal peptidase II)
Regulation of cell shape, and Cell division site: mrdB (Rod shape-determining protein RodA); ORJ62986.1 (Penicillin-binding protein 2); ORJ62987.1 (Rod shape-determining protein MreD); ORJ62988.1 (Rod shape-determining protein MreC); ORJ62989.1 (Rod shape-determining protein); ORJ63054.1 (Hypothetical protein); mraZ (Hypothetical protein); rsmH (16S rRNA (cytosine(1402)-N(4))-methyltransferase); ftsL (Cell division protein FtsL); ORJ62461.1 (Penicillin-binding protein); murE (UDP-N-acetylmuramoyl-L-alanyl-D-glutamate--2, 6-diaminopimelate ligase); murF (UDP-N-acetylmuramoylalanyl-D-glutamyl-2, 6-diaminopimelate--D-alanyl-D); mraY (phospho-N-acetylmuramoyl-pentapeptide- transferase); murD (UDP-N-acetylmuramoyl-L-alanine--D-glutamate ligase); ORJ62466.1 (Putative lipid II flippase FtsW); murG (Undecaprenyldiphospho-muramoylpentapeptide beta-N-acetylglucosaminyltr); murC (UDP-N-acetylmuramate--L-alanine ligase); murB (UDP-N-acetylenolpyruvoylglucosamine reductase); ddl (D-alanine--D-alanine ligase); ftsQ (Hypothetical protein); ftsA (Cell division protein FtsA); ftsZ (Cell division protein FtsZ); ORJ60523.1 (Hypothetical protein); ORJ57482.1 (Hypothetical protein); murA (UDP-N-acetylglucosamine 1-carboxyvinyltransferase)
Cell shape, and Cell division site: ORJ63054.1 (Hypothetical protein); mraZ (Hypothetical protein); rsmH (16S rRNA (cytosine(1402)-N(4))-methyltransferase); ftsL (Cell division protein FtsL); ORJ62461.1 (Penicillin-binding protein); murE (UDP-N-acetylmuramoyl-L-alanyl-D-glutamate--2, 6-diaminopimelate ligase); murF (UDP-N-acetylmuramoylalanyl-D-glutamyl-2, 6-diaminopimelate--D-alanyl-D); mraY (phospho-N-acetylmuramoyl-pentapeptide- transferase); murD (UDP-N-acetylmuramoyl-L-alanine--D-glutamate ligase); ORJ62466.1 (Putative lipid II flippase FtsW); murG (Undecaprenyldiphospho-muramoylpentapeptide beta-N-acetylglucosaminyltr); murC (UDP-N-acetylmuramate--L-alanine ligase); murB (UDP-N-acetylenolpyruvoylglucosamine reductase); ddl (D-alanine--D-alanine ligase); ftsQ (Hypothetical protein); ftsA (Cell division protein FtsA); ftsZ (Cell division protein FtsZ); murA (UDP-N-acetylglucosamine 1-carboxyvinyltransferase)
Cell shape: ORJ62461.1 (Penicillin-binding protein); murE (UDP-N-acetylmuramoyl-L-alanyl-D-glutamate--2, 6-diaminopimelate ligase); murF (UDP-N-acetylmuramoylalanyl-D-glutamyl-2, 6-diaminopimelate--D-alanyl-D); mraY (phospho-N-acetylmuramoyl-pentapeptide- transferase); murD (UDP-N-acetylmuramoyl-L-alanine--D-glutamate ligase); ORJ62466.1 (Putative lipid II flippase FtsW); murG (Undecaprenyldiphospho-muramoylpentapeptide beta-N-acetylglucosaminyltr); murC (UDP-N-acetylmuramate--L-alanine ligase); murB (UDP-N-acetylenolpyruvoylglucosamine reductase); ddl (D-alanine--D-alanine ligase); murA (UDP-N-acetylglucosamine 1-carboxyvinyltransferase)
Mur ligase, central, and Vancomycin resistance: murE (UDP-N-acetylmuramoyl-L-alanyl-D-glutamate--2, 6-diaminopimelate ligase); murF (UDP-N-acetylmuramoylalanyl-D-glutamyl-2, 6-diaminopimelate--D-alanyl-D); mraY (phospho-N-acetylmuramoyl-pentapeptide- transferase); murD (UDP-N-acetylmuramoyl-L-alanine--D-glutamate ligase); murG (Undecaprenyldiphospho-muramoylpentapeptide beta-N-acetylglucosaminyltr); murC (UDP-N-acetylmuramate--L-alanine ligase)
Mixed, incl. Cell cycle protein, and Antibiotic resistance: mrdB (Rod shape-determining protein RodA); ORJ62986.1 (Penicillin-binding protein 2); ORJ62987.1 (Rod shape-determining protein MreD); ORJ62988.1 (Rod shape-determining protein MreC); ORJ62989.1 (Rod shape-determining protein)
Mixed, incl. Peptidase M23, and N-acetylmuramoyl-L-alanine amidase activity: ORJ63438.1 (Hypothetical protein); ORJ63594.1 (Hypothetical protein); ORJ62835.1 (Hypothetical protein); ORJ62897.1 (Hypothetical protein); ORJ62900.1 (Hypothetical protein); ORJ62901.1 (Peptidase S41); ORJ62902.1 (Hypothetical protein); ORJ62903.1 (Cell division protein); ORJ62904.1 (Hypothetical protein); ftsE (Cell division ATP-binding protein FtsE); ORJ60517.1 (Hypothetical protein); ORJ58241.1 (Penicillin-binding protein); ORJ57698.1 (Hydrolase); ORJ53726.1 (Hypothetical protein)
N-acetylmuramoyl-L-alanine amidase activity, and Lysozyme-like domain superfamily: ORJ63438.1 (Hypothetical protein); ORJ62835.1 (Hypothetical protein); ORJ60517.1 (Hypothetical protein); ORJ58241.1 (Penicillin-binding protein); ORJ57698.1 (Hydrolase); ORJ53726.1 (Hypothetical protein)
Mixed, incl. Tail specific protease, and Peptidase M23: ORJ62900.1 (Hypothetical protein); ORJ62901.1 (Peptidase S41); ORJ62902.1 (Hypothetical protein); ORJ62903.1 (Cell division protein); ORJ62904.1 (Hypothetical protein)
Mixed, incl. Smr domain, and Transglycosylase SLT domain: ORJ57573.1 (Hypothetical protein); ORJ57574.1 (Hypothetical protein); ORJ57575.1 (Hypothetical protein); ORJ57603.1 (Lytic transglycosylase); ORJ57578.1 (Hypothetical protein)
Mixed, incl. tRNA threonylcarbamoyladenosine modification, and Alanine metabolic process: ORJ63292.1 (Ribosomal-protein-alanine N-acetyltransferase); ORJ63428.1 (Hypothetical protein); ORJ63429.1 (HIT family hydrolase); ORJ63461.1 (threonylcarbamoyl-AMP synthase); ORJ62833.1 (Hypothetical protein); ORJ62834.1 (Non-canonical purine NTP pyrophosphatase); rph (Ribonuclease PH); ORJ63119.1 (Phosphoesterase); ORJ62836.1 (TIGR00725 family protein); ORJ62838.1 (Hypothetical protein); ORJ63037.1 (Hypothetical protein); ORJ63041.1 (tRNA (adenosine(37)-N6)-threonylcarbamoyltransferase complex ATPase su); ORJ63042.1 (Hypothetical protein); nnrD (Hypothetical protein); acpS (Holo-[acyl-carrier-protein] synthase); pdxJ (Pyridoxine 5'-phosphate synthase); ORJ63047.1 (YbbR domain pair protein); dacA (TIGR00159 family protein); ORJ63051.1 (Hypothetical protein); ORJ63053.1 (Hypothetical protein); ORJ63058.1 (Hypothetical protein); ORJ63060.1 (uracil-DNA glycosylase); rhlB (RNA helicase); ORJ62429.1 (Alanine racemase); tsaD (tRNA (adenosine(37)-N6)-threonylcarbamoyltransferase complex transfera); ORJ59794.1 (Mechanosensitive ion channel protein MscS); ORJ59522.1 (tRNA (adenosine(37)-N6)-threonylcarbamoyltransferase complex dimerizat); ORJ59578.1 (Iron export ABC transporter permease subunit FetB); ORJ59580.1 (DNA polymerase); ORJ59025.1 (Reactive intermediate/imine deaminase); ORJ58682.1 (Chloride channel protein); pdxA (4-hydroxythreonine-4-phosphate dehydrogenase PdxA); ORJ57123.1 (Radical SAM protein); ORJ57124.1 (5-formyltetrahydrofolate cyclo-ligase); ORJ57125.1 (Alanine racemase); ORJ57126.1 (Sodium:alanine symporter family protein); ORJ57127.1 (Alanine dehydrogenase); ORJ55839.1 (Hypothetical protein); ORJ54985.1 (Chloride channel protein); ORJ52633.1 (Alanine dehydrogenase)
